Organism: Pantoea agglomerans. Proteins placed by automatic annotation (unreviewed entries).

Member: alpha,alpha-trehalose-phosphate synthase (UDP-forming) (EC 2.4.1.15). Genes: otsA_1 (GKC49_04320, A0A379AEK7)
  D-glucose 6-phosphate + UDP-alpha-D-glucose = alpha,alpha-trehalose 6-phosphate + UDP + H(+) [RHEA:18889]
Member: trehalose-phosphatase (EC 3.1.3.12). Genes: otsB_2 (NCTC9381_02226, A0A379AFJ9), pnp3b (A0A6G6BZZ4)
  alpha,alpha-trehalose 6-phosphate + H2O = alpha,alpha-trehalose + phosphate [RHEA:23420]

Pathway: trehalose biosynthesis (glycan biosynthesis) in Pantoea agglomerans.
